Organism: Nonomuraea longispora. Proteins placed by automatic annotation (unreviewed entries).

Sub-pathway: 2,5-dioxopentanoate from D-glucarate
Step 2 of 2: 5-dehydro-4-deoxyglucarate dehydratase (EC 4.2.1.41). Genes: E1267_17160 (A0A4R4NFS8), kdgD (E1267_03590, A0A4R4NN37), E1267_04105 (A0A4R4NRR8)
  5-dehydro-4-deoxy-D-glucarate + H(+) = 2,5-dioxopentanoate + CO2 + H2O [RHEA:24608]

Pathway: D-glucarate degradation (carbohydrate acid metabolism) in Nonomuraea longispora.
